IMP biosynthesis via de novo pathway in Subtercola boreus

Class: Purine metabolism. Proteins placed by automatic annotation (unreviewed entries).

Sub-pathway: IMP from 5-formamido-1-(5-phospho-D-ribosyl)imidazole-4-carboxamide
Step 1 of 1: IMP cyclohydrolase (EC 3.5.4.10); phosphoribosylaminoimidazolecarboxamide formyltransferase (EC 2.1.2.3). Genes: purH (B7R54_13000, A0A3E0VK36)
  IMP + H2O = 5-formamido-1-(5-phospho-D-ribosyl)imidazole-4-carboxamide [RHEA:18445]
  (6R)-10-formyltetrahydrofolate + 5-amino-1-(5-phospho-beta-D-ribosyl)imidazole-4-carboxamide = 5-formamido-1-(5-phospho-D-ribosyl)imidazole-4-carboxamide + (6S)-5,6,7,8-tetrahydrofolate [RHEA:22192]

Sub-pathway: N(1)-(5-phospho-D-ribosyl)glycinamide from 5-phospho-alpha-D-ribose 1-diphosphate
Step 1 of 2: amidophosphoribosyltransferase (EC 2.4.2.14). Genes: purF (B7R54_16285, A0A3E0VMA3)
  5-phospho-beta-D-ribosylamine + L-glutamate + diphosphate = 5-phospho-alpha-D-ribose 1-diphosphate + L-glutamine + H2O [RHEA:14905]

Sub-pathway: N(2)-formyl-N(1)-(5-phospho-D-ribosyl)glycinamide from N(1)-(5-phospho-D-ribosyl)glycinamide (10-formyl THF route)
Step 1 of 1: phosphoribosylglycinamide formyltransferase 1 (EC 2.1.2.2). Genes: purN (B7R54_13005, A0A3E0VKS7)
  N(1)-(5-phospho-beta-D-ribosyl)glycinamide + (6R)-10-formyltetrahydrofolate = N(2)-formyl-N(1)-(5-phospho-beta-D-ribosyl)glycinamide + (6S)-5,6,7,8-tetrahydrofolate + H(+) [RHEA:15053]

Sub-pathway: 5-amino-1-(5-phospho-D-ribosyl)imidazole from N(2)-formyl-N(1)-(5-phospho-D-ribosyl)glycinamide
Step 1 of 2: phosphoribosylformylglycinamidine synthase (EC 6.3.5.3). Genes: purS (B7R54_16355, A0A3E0VLL0), purL (B7R54_16375, A0A3E0VNU0)
  N(2)-formyl-N(1)-(5-phospho-beta-D-ribosyl)glycinamide + L-glutamine + ATP + H2O = 2-formamido-N(1)-(5-O-phospho-beta-D-ribosyl)acetamidine + L-glutamate + ADP + phosphate + H(+) [RHEA:17129]
Step 1 of 2: phosphoribosylformylglycinamidine synthase (EC 6.3.5.3); glutaminase (EC 3.5.1.2). Genes: purQ (B7R54_16360, A0A3E0VPN7)
  N(2)-formyl-N(1)-(5-phospho-beta-D-ribosyl)glycinamide + L-glutamine + ATP + H2O = 2-formamido-N(1)-(5-O-phospho-beta-D-ribosyl)acetamidine + L-glutamate + ADP + phosphate + H(+) [RHEA:17129]
  L-glutamine + H2O = L-glutamate + NH4(+) [RHEA:15889]
Step 2 of 2: phosphoribosylformylglycinamidine cyclo-ligase (EC 6.3.3.1). Genes: purM (B7R54_16260, A0A3E0VKS0)
  2-formamido-N(1)-(5-O-phospho-beta-D-ribosyl)acetamidine + ATP = 5-amino-1-(5-phospho-beta-D-ribosyl)imidazole + ADP + phosphate + H(+) [RHEA:23032]

Sub-pathway: 5-amino-1-(5-phospho-D-ribosyl)imidazole-4-carboxylate from 5-amino-1-(5-phospho-D-ribosyl)imidazole (N5-CAIR route)
Step 1 of 2: 5-(carboxyamino)imidazole ribonucleotide synthase (EC 6.3.4.18). Genes: purK (B7R54_03655, A0A3E0VHS5)
  5-amino-1-(5-phospho-beta-D-ribosyl)imidazole + hydrogencarbonate + ATP = 5-carboxyamino-1-(5-phospho-D-ribosyl)imidazole + ADP + phosphate + 2 H(+) [RHEA:19317]
Step 2 of 2: 5-(carboxyamino)imidazole ribonucleotide mutase (EC 5.4.99.18). Genes: purE (B7R54_03680, A0A3E0VET2)
  5-carboxyamino-1-(5-phospho-D-ribosyl)imidazole + H(+) = 5-amino-1-(5-phospho-D-ribosyl)imidazole-4-carboxylate [RHEA:13193]

Sub-pathway: 5-amino-1-(5-phospho-D-ribosyl)imidazole-4-carboxamide from 5-amino-1-(5-phospho-D-ribosyl)imidazole-4-carboxylate
Step 1 of 2: phosphoribosylaminoimidazolesuccinocarboxamide synthase (EC 6.3.2.6); phosphoribosylamine--glycine ligase (EC 6.3.4.13). Genes: purC (B7R54_16255, A0A3E0VMC4)
  5-amino-1-(5-phospho-D-ribosyl)imidazole-4-carboxylate + L-aspartate + ATP = (2S)-2-[5-amino-1-(5-phospho-beta-D-ribosyl)imidazole-4-carboxamido]succinate + ADP + phosphate + 2 H(+) [RHEA:22628]
  5-phospho-beta-D-ribosylamine + glycine + ATP = N(1)-(5-phospho-beta-D-ribosyl)glycinamide + ADP + phosphate + H(+) [RHEA:17453]

Sub-pathway: formate from 10-formyl-5,6,7,8-tetrahydrofolate
Step 1 of 1: formyltetrahydrofolate deformylase (EC 3.5.1.10). Genes: purU (B7R54_03420, A0A3E0VG06)
  (6R)-10-formyltetrahydrofolate + H2O = (6S)-5,6,7,8-tetrahydrofolate + formate + H(+) [RHEA:19833]
